Protein lipoylation via endogenous pathway in Massilia cavernae

Class: Protein modification. Proteins placed by automatic annotation (unreviewed entries).

Sub-pathway: protein N(6)-(lipoyl)lysine from octanoyl-[acyl-carrier-protein]
Step 1 of 2: lipoyl(octanoyl) transferase (EC 2.3.1.181). Genes: lipB (D3872_10620, A0A418XW23)
  octanoyl-[ACP] + L-lysyl-[protein] = N(6)-octanoyl-L-lysyl-[protein] + holo-[ACP] + H(+) [RHEA:17665]
Step 2 of 2: lipoyl synthase (EC 2.8.1.8). Genes: lipA (D3872_10615, A0A418XW26)
  [[Fe-S] cluster scaffold protein carrying a second [4Fe-4S](2+) cluster] + N(6)-octanoyl-L-lysyl-[protein] + 2 oxidized [2Fe-2S]-[ferredoxin] + 2 S-adenosyl-L-methionine + 4 H(+) = [[Fe-S] cluster scaffold protein] + N(6)-[(R)-dihydrolipoyl]-L-lysyl-[protein] + 4 Fe(3+) + 2 hydrogen sulfide + 2 5'-deoxyadenosine + 2 L-methionine + 2 reduced [2Fe-2S]-[ferredoxin] [RHEA:16585]
